Organism: Mus musculus (translated from human by orthology)
Evidence: text mining, prediction, high-throughput screens or automatic expansion of pathway diagrams; not curated as such by hand

Text-mined or predicted regulation:
Transcription factors without a cited paper, each regulates transcription of [this gene product]: Ctcf, Egr1, Fos, Mitf, Stat1, Tfap2c [PAZAR, DoRothEA confidence D]

Target: Fam124a
Identifier: D3Z5V4